MapMan bin: DNA damage response > DNA-protein crosslink (DPC) repair > protein component peptidase (WSS1a)
Species: Vaccinium macrocarpon
Database: MapMan bin assignment (PLAZA 5.0)
Identifier: 14.10.2
Parent bin: DNA damage response > DNA-protein crosslink (DPC) repair

Genes assigned to this bin (2):
- vmacro09657
- vmacro18704
